Pantothenate/CoA biosynthesis in Hafnia alvei FB1

Genome GCF_000597785.2 (Gammaproteobacteria); 9 of 13 orthologous groups present.

- PanB, Ketopantoate hydroxymethyltransferase (COG0413; EC 2.1.2.11): AT03_RS17745 (WP_025800277.1, 264 aa)
  (6R)-5,10-methylene-5,6,7,8-tetrahydrofolate + 3-methyl-2-oxobutanoate + H2O = 2-dehydropantoate + (6S)-5,6,7,8-tetrahydrofolate
- PanE, Ketopantoate reductase (COG1893; EC 1.1.1.169): AT03_RS16660 (WP_025800010.1, 304 aa)
  (R)-pantoate + NADP(+) = 2-dehydropantoate + NADPH + H(+)
- PanD, Aspartate 1-decarboxylase (COG0853; EC 4.1.1.11): AT03_RS17755 (WP_008814566.1, 126 aa)
  L-aspartate + H(+) = beta-alanine + CO2
- GadA, Aspartate 1-decarboxylase (COG0076; EC 4.1.1.11): AT03_RS19075 (WP_025801098.1, 466 aa)
  L-aspartate + H(+) = beta-alanine + CO2
- PanC, Pantothenate synthetase (pantoate--beta-alanine ligase, AMP-forming) (COG0414; EC 6.3.2.1): AT03_RS17750 (WP_025800278.1, 286 aa)
  (R)-pantoate + beta-alanine + ATP = (R)-pantothenate + AMP + diphosphate + H(+)
- CoaA, Pantothenate kinase (COG1072; EC 2.7.1.33): AT03_RS02175 (WP_025802684.1, 315 aa)
  (R)-pantothenate + ATP = (R)-4'-phosphopantothenate + ADP + H(+)
- CoaBC, Phosphopantothenoylcysteine synthetase (COG0452; EC 4.1.1.36;EC 6.3.2.5): AT03_RS01185 (WP_025801516.1, 404 aa)
  N-[(R)-4-phosphopantothenoyl]-L-cysteine + H(+) = (R)-4'-phosphopantetheine + CO2; (R)-4'-phosphopantothenate + L-cysteine + CTP = N-[(R)-4-phosphopantothenoyl]-L-cysteine + CMP + diphosphate + H(+)
- CoaD, Phosphopantetheine adenylyltransferase (COG0669; EC 2.7.7.3): AT03_RS01210 (WP_025801513.1, 159 aa)
  (R)-4'-phosphopantetheine + ATP + H(+) = 3'-dephospho-CoA + diphosphate
- CoaE, Dephospho-CoA kinase (COG0237; EC 2.7.1.24): AT03_RS18130 (WP_025800350.1, 207 aa)
  3'-dephospho-CoA + ATP = ADP + CoA + H(+)
Not found in this genome: aPPS (COG1701), PanK (COG5146), PoK (COG1829), CAB4 (COG1019)
